Molybdopterin biosynthesis in Paenarthrobacter aurescens TC1

Class: Cofactor biosynthesis. Proteins placed by automatic annotation (unreviewed entries).

Member: molybdopterin molybdotransferase (EC 2.10.1.1). Genes: AAur_0479 (A1R225), AAur_1022 (A1R3J9), moeA (AAur_1578, A1R533)
  adenylyl-molybdopterin + molybdate = Mo-molybdopterin + AMP + H(+) [RHEA:35047]
Member: GTP 3',8-cyclase (EC 4.1.99.22). Genes: moaA (AAur_1574, A1R529)
  GTP + AH2 + S-adenosyl-L-methionine = (8S)-3',8-cyclo-7,8-dihydroguanosine 5'-triphosphate + 5'-deoxyadenosine + L-methionine + A + H(+) [RHEA:49576]
Member: cyclic pyranopterin monophosphate synthase (EC 4.6.1.17). Genes: moaC (AAur_1579, A1R534)
  (8S)-3',8-cyclo-7,8-dihydroguanosine 5'-triphosphate = cyclic pyranopterin phosphate + diphosphate [RHEA:49580]
